Organism: Cyanidioschyzon merolae strain 10D. Proteins placed by automatic annotation (unreviewed entries).

Other members. Genes: CYME_CMB062C (M1V6F6)

Pathway: dimethylallyl diphosphate biosynthesis (isoprenoid biosynthesis) in Cyanidioschyzon merolae strain 10D.
